Arginine and proline metabolism in Noviherbaspirillum denitrificans TSA40
Subsystem of EMBL GEMs Noviherbaspirillum denitrificans TSA40, a genome-scale metabolic model of Noviherbaspirillum denitrificans TSA40. It holds 33 reactions and 36 genes.
The model file names no subsystems; reactions are grouped by the subsystem or pathway that their identifiers have in BiGG, VMH, KEGG or MetaCyc, so a group may be only a fragment of its pathway.

1. Acetylornithine deacetylase, EC 3.5.1.16
   N2-Acetyl-L-ornithine + H2O → Acetate + Ornithine  (cytosol)

2. Ornithine carbamoyltransferase, EC 2.1.3.3
   Carbamoyl phosphate + Ornithine ⇌ L-Citrulline + H+ + Phosphate  (cytosol)
   Genes: WP_088706620.1

3. Argininosuccinate synthase, EC 6.3.4.5
   L-Aspartate + ATP + L-Citrulline → AMP + N(omega)-(L-Arginino)succinate + H+ + Diphosphate  (cytosol)
   Genes: WP_088706619.1

4. Argininosuccinate lyase, EC 4.3.2.1
   N(omega)-(L-Arginino)succinate ⇌ L-Arginine + Fumarate  (cytosol)
   Genes: WP_088706619.1 or WP_088708849.1

5. Arginine decarboxylase, EC 4.1.1.19
   L-Arginine + H+ → Agmatine + CO2  (cytosol)
   Genes: WP_088706662.1

6. Agmatinase, EC 3.5.3.11
   Agmatine + H2O → Putrescine + Urea  (cytosol)

7. Putrescine Transaminase, EC 2.6.1.82
   2-Oxoglutarate + Putrescine → 4-Aminobutanal + L-Glutamate  (cytosol)

8. Aminobutyraldehyde dehydrogenase, EC 1.2.1.3
   4-Aminobutanal + H2O + NAD+ → 4-Aminobutanoate + 2 H+ + NADH  (cytosol)
   Genes: WP_088706459.1 or WP_088707428.1

9. 4-aminobutyrate transaminase, EC 2.6.1.19
   4-Aminobutanoate + 2-Oxoglutarate → L-Glutamate + Succinic semialdehyde  (cytosol)
   Genes: WP_088708624.1

10. N-acetylglutamate synthase, EC 2.3.1.1
   Acetyl-CoA + L-Glutamate → N-Acetyl-L-glutamate + CoA + H+  (cytosol)
   Genes: WP_088707079.1 or WP_088708779.1 or WP_088709673.1

11. Acetylglutamate kinase, EC 2.7.2.8
   N-Acetyl-L-glutamate + ATP → N-Acetyl-L-glutamyl 5-phosphate + ADP  (cytosol)
   Genes: WP_088705839.1

12. N-acetyl-g-glutamyl-phosphate reductase, EC 1.2.1.38
   N-Acetyl-L-glutamate 5-semialdehyde + NADP+ + Phosphate ⇌ N-Acetyl-L-glutamyl 5-phosphate + H+ + NADPH  (cytosol)
   Genes: WP_088708770.1

13. Acetylornithine transaminase, EC 2.6.1.11
   N2-Acetyl-L-ornithine + 2-Oxoglutarate ⇌ N-Acetyl-L-glutamate 5-semialdehyde + L-Glutamate  (cytosol)
   Genes: WP_088706522.1 or WP_088707217.1 or WP_088710431.1

14. Glutamate 5-kinase, EC 2.7.2.11
   ATP + L-Glutamate → ADP + L-Glutamate 5-phosphate  (cytosol)
   Genes: WP_088709340.1

15. Glutamate-5-semialdehyde dehydrogenase, EC 1.2.1.41
   L-Glutamate 5-phosphate + H+ + NADPH → L-Glutamate 5-semialdehyde + NADP+ + Phosphate  (cytosol)
   Genes: WP_088707004.1

16. L-glutamate 5-semialdehyde dehydratase (spontaneous)
   L-Glutamate 5-semialdehyde → 1-Pyrroline-5-carboxylate + H+ + H2O  (cytosol)
   Genes: none (spontaneous)

17. 1-pyrroline-5-carboxylate dehydrogenase, EC 1.5.1.12
   1-Pyrroline-5-carboxylate + 2 H2O + NAD+ → L-Glutamate + H+ + NADH  (cytosol)
   Genes: WP_088705973.1

18. Pyrroline-5-carboxylate reductase, EC 1.5.1.2
   1-Pyrroline-5-carboxylate + 2 H+ + NADPH → NADP+ + L-Proline  (cytosol)
   Genes: WP_088707123.1

19. Proline dehydrogenase, EC 1.5.99.8
   FAD + L-Proline → 1-Pyrroline-5-carboxylate + FADH2 + H+  (cytosol)
   Genes: WP_088705973.1

20. Succinate-semialdehyde dehydrogenase (NAD), EC 1.2.1.24
   H2O + NAD+ + Succinic semialdehyde → 2 H+ + NADH + Succinate  (cytosol)
   Genes: WP_088707542.1 or WP_088708619.1

21. Succinate-semialdehyde dehydrogenase (NADP), EC 1.2.1.79
   H2O + NADP+ + Succinic semialdehyde → 2 H+ + NADPH + Succinate  (cytosol)
   Genes: WP_088707542.1 or WP_088707894.1 or WP_088708619.1 or WP_088709592.1

22. Spermidine synthase, EC 2.5.1.16
   S-Adenosylmethioninamine + Putrescine → 5-Methylthioadenosine + H+ + Spermidine  (cytosol)
   Genes: WP_088709485.1

23. Methylthioadenosine nucleosidase, EC 3.2.2.9
   5-Methylthioadenosine + H2O → 5-Methylthio-D-ribose + Adenine  (cytosol)
   Genes: WP_088708437.1

24. Arginine succinyltransferase, EC 2.3.1.109
   L-Arginine + Succinyl-CoA → CoA + H+ + N2-Succinyl-L-arginine  (cytosol)
   Genes: WP_088706524.1 or (WP_088706523.1 and WP_088706524.1)

25. Succinylarginine dihydrolase, EC 3.5.3.23
   2 H+ + 2 H2O + N2-Succinyl-L-arginine → CO2 + 2 Ammonium + N2-Succinyl-L-ornithine  (cytosol)
   Genes: WP_088706526.1

26. Succinylornithine transaminase, EC 2.6.1.81
   2-Oxoglutarate + N2-Succinyl-L-ornithine → L-Glutamate + N2-Succinyl-L-glutamate 5-semialdehyde  (cytosol)
   Genes: WP_088706522.1

27. Succinylglutamic semialdehyde dehydrogenase, EC 1.2.1.71
   H2O + NAD+ + N2-Succinyl-L-glutamate 5-semialdehyde → 2 H+ + NADH + N2-Succinyl-L-glutamate  (cytosol)
   Genes: WP_088706525.1

28. Succinylglutamate desuccinylase, EC 3.5.1.96
   H2O + N2-Succinyl-L-glutamate → L-Glutamate + Succinate  (cytosol)
   Genes: WP_088708948.1

29. Ornithine cyclodeaminase, EC 4.3.1.12
   Ornithine → Ammonium + L-Proline  (cytosol)
   Genes: WP_088707026.1

30. Ornithine transaminase, EC 2.6.1.13
   2-Oxoglutarate + Ornithine → L-Glutamate + L-Glutamate 5-semialdehyde  (cytosol)
   Genes: WP_088707217.1

31. Adenosylmethionine decarboxylase, EC 4.1.1.50
   S-Adenosyl-L-methionine + H+ → S-Adenosylmethioninamine + CO2  (cytosol)
   Genes: WP_088709489.1

32. Aminopeptidase (pro-gly)
   H2O + L-Prolinylglycine → Glycine + L-Proline  (cytosol)
   Genes: WP_088709202.1 or WP_088709255.1

33. Carbamoyl-phosphate synthase (glutamine-hydrolysing), EC 6.3.5.5
   2 ATP + L-Glutamine + H2O + Bicarbonate → 2 ADP + Carbamoyl phosphate + L-Glutamate + 2 H+ + Phosphate  (cytosol)
   Genes: WP_088705863.1 or WP_088709531.1 or (WP_088705863.1 and WP_088709531.1)